One subsystem of EMBL GEMs Prolixibacter bellariivorans ATCC BAA 1284, a genome-scale metabolic model of Prolixibacter bellariivorans ATCC BAA 1284: 6 reactions and 7 genes.
The model file names no subsystems; reactions are grouped by the subsystem or pathway that their identifiers have in BiGG, VMH, KEGG or MetaCyc, so a group may be only a fragment of its pathway.

1. Nicotinate-mononucleotide adenylyltransferase, EC 6.3.5.1
   ATP + Deamino-NAD+ + L-Glutamine + H2O -> AMP + L-Glutamate + H+ + NAD+ + Diphosphate  (cytosol)
   Genes: WP_025863261.1

2. Nicotinamide ribonucleotide phosphohydrolase, EC 3.1.3.5
   H2O + NMN -> Phosphate + N Ribosylnicotinamide C11H15N2O5  (cytosol)
   Genes: WP_025862590.1 or WP_025864149.1 or WP_025864348.1 or WP_082229534.1

3. Purine nucleoside phosphorylase, EC 2.4.2.1
   Phosphate + N Ribosylnicotinamide C11H15N2O5 <-> H+ + Nicotinamide + Alpha-D-Ribose 1-phosphate  (cytosol)
   Genes: WP_025862949.1 or WP_025863039.1

4. Nucleotide phosphatase, EC 2.4.2.1
   H+ + Nicotinate + Alpha-D-Ribose 1-phosphate -> Phosphate + Nicotinate D-ribonucleoside  (cytosol)
   Genes: WP_025863039.1

5. Nicotinate D-ribonucleotide synthase (ATP), EC 2.7.1.173
   ATP + Nicotinate D-ribonucleoside -> ADP + H+ + Nicotinate D-ribonucleotide  (cytosol)
   Genes: WP_025862590.1 or WP_025864149.1

6. 5'-nucleotidase, EC 3.1.3.5
   H2O + Nicotinate D-ribonucleotide -> Phosphate + Nicotinate D-ribonucleoside  (cytosol)
   Genes: WP_025864348.1 or WP_082229534.1

Subsystem: NAD Metabolism